AMP biosynthesis via de novo pathway in Aureibaculum algae

Class: Purine metabolism. Proteins placed by automatic annotation (unreviewed entries).

Sub-pathway: AMP from IMP
Step 1 of 2: adenylosuccinate synthase (EC 6.3.4.4). Genes: purA (FF125_10135, A0A5B7TPT6)
  IMP + L-aspartate + GTP = N(6)-(1,2-dicarboxyethyl)-AMP + GDP + phosphate + 2 H(+) [RHEA:15753]
Step 2 of 2: adenylosuccinate lyase (EC 4.3.2.2). Genes: purB (FF125_07410, A0A5B7TT01)
  N(6)-(1,2-dicarboxyethyl)-AMP = fumarate + AMP [RHEA:16853]
  (2S)-2-[5-amino-1-(5-phospho-beta-D-ribosyl)imidazole-4-carboxamido]succinate = 5-amino-1-(5-phospho-beta-D-ribosyl)imidazole-4-carboxamide + fumarate [RHEA:23920]
